Methylglyoxal degradation in Paraburkholderia dinghuensis

Class: Secondary metabolite metabolism. Proteins placed by automatic annotation (unreviewed entries).

Sub-pathway: (R)-lactate from methylglyoxal
Step 1 of 2: lactoylglutathione lyase (EC 4.4.1.5). Genes: gloA (D1Y85_02800, A0A3N6N5Z7)
  (R)-S-lactoylglutathione = methylglyoxal + glutathione [RHEA:19069]
Step 2 of 2: hydroxyacylglutathione hydrolase (EC 3.1.2.6). Genes: gloB (D1Y85_25460, A0A3N6MC35)
  an S-(2-hydroxyacyl)glutathione + H2O = a 2-hydroxy carboxylate + glutathione + H(+) [RHEA:21864]
